Carbohydrate metabolism > fermentation > acetic acid biosynthesis > aldehyde dehydrogenase (ALDH2B)
Quercus lobata, MapMan bin assignment (PLAZA 5.0)

Identifier: 3.11.1.3
Parent bin: Carbohydrate metabolism > fermentation > acetic acid biosynthesis

Genes assigned to this bin (5):
- LOC115963329 (aldehyde dehydrogenase family 2 member B4, mitochondrial-like)
- LOC115976689 (aldehyde dehydrogenase family 2 member B7, mitochondrial-like)
- LOC115982666 (aldehyde dehydrogenase family 2 member B7, mitochondrial-like)
- LOC115979478 (aldehyde dehydrogenase family 2 member B7, mitochondrial-like)
- LOC115979437 (aldehyde dehydrogenase family 2 member B7, mitochondrial-like)
